FMN biosynthesis in Ophiophagus hannah

Class: Cofactor biosynthesis. Proteins placed by automatic annotation (unreviewed entries).

Other members. Genes: Rfk (L345_05927, V8P185)
